A KEGG organism pathway
Organism: Allostella humosa (Prokaryotes > Bacteria > Alphaproteobacteria > Allostella)
Derived from the reference map by orthology, which does not show that the pathway is active here.

## Reaction sequence 1 (genes listed for only part of it)
1) Sulfur-carrier protein => Adenylyl-[sulfur-carrier protein]. Reaction R07459. No gene is listed for this step.
2) Adenylyl-[sulfur-carrier protein] => Thiocarboxy-[sulfur-carrier protein]. Reaction R07461. No gene is listed for this step.
3) New starting compound: Glycine => Iminoglycine. Glycine + Oxygen <=> Iminoglycine + Hydrogen peroxide (R07463, EC 1.4.3.19). Catalysed by glycine oxidase: STHU_23060.
4) 1-Deoxy-D-xylulose 5-phosphate + Iminoglycine + Thiocarboxy-[sulfur-carrier protein] => 2-[(2R,5Z)-2-Carboxy-4-methylthiazol-5(2H)-ylidene]ethyl phosphate. 1-Deoxy-D-xylulose 5-phosphate + Iminoglycine + Thiocarboxy-[sulfur-carrier protein] <=> 2-[(2R,5Z)-2-Carboxy-4-methylthiazol-5(2H)-ylidene]ethyl phosphate + Sulfur-carrier protein + 2 H2O (R10247, EC 2.8.1.10). Catalysed by thiazole synthase: thiG (STHU_23080).
5) 2-[(2R,5Z)-2-Carboxy-4-methylthiazol-5(2H)-ylidene]ethyl phosphate => 2-(2-Carboxy-4-methylthiazol-5-yl)ethyl phosphate. Reaction R09977. No gene is listed for this step.
6) New starting compound: Aminoimidazole ribotide => 4-Amino-2-methyl-5-(phosphooxymethyl)pyrimidine. Reaction R03472. No gene is listed for this step.
7) 4-Amino-2-methyl-5-(phosphooxymethyl)pyrimidine => 4-Amino-5-hydroxymethyl-2-methylpyrimidine diphosphate. ATP + 4-Amino-2-methyl-5-(phosphooxymethyl)pyrimidine <=> ADP + 4-Amino-5-hydroxymethyl-2-methylpyrimidine diphosphate (R04509, EC 2.7.4.7). Catalysed by hydroxymethylpyrimidine/phosphomethylpyrimidine kinase: STHU_49660.
8) 4-Amino-5-hydroxymethyl-2-methylpyrimidine diphosphate + 2-(2-Carboxy-4-methylthiazol-5-yl)ethyl phosphate => Thiamin monophosphate. 4-Amino-5-hydroxymethyl-2-methylpyrimidine diphosphate + 2-(2-Carboxy-4-methylthiazol-5-yl)ethyl phosphate <=> Thiamin monophosphate + Diphosphate + CO2 (R10712, EC 2.5.1.3). Catalysed by thiamine-phosphate pyrophosphorylase: thiE (STHU_49940).
9) Thiamin monophosphate => Thiamin diphosphate. ATP + Thiamin monophosphate <=> ADP + Thiamin diphosphate (R00617, EC 2.7.4.16). Catalysed by thiamine-monophosphate kinase: thiL (STHU_24530).

## Reaction sequence 2 (genes listed for only part of it)
1) 5-(2-Hydroxyethyl)-4-methylthiazole => 4-Methyl-5-(2-phosphooxyethyl)thiazole. Reaction R04448. No gene is listed for this step.
2) New starting compound: 4-Amino-5-hydroxymethyl-2-methylpyrimidine => 4-Amino-2-methyl-5-(phosphooxymethyl)pyrimidine. ATP + 4-Amino-5-hydroxymethyl-2-methylpyrimidine <=> ADP + 4-Amino-2-methyl-5-(phosphooxymethyl)pyrimidine (R03471, EC 2.7.1.49). Catalysed by hydroxymethylpyrimidine/phosphomethylpyrimidine kinase: STHU_49660.
3) 4-Amino-2-methyl-5-(phosphooxymethyl)pyrimidine => 4-Amino-5-hydroxymethyl-2-methylpyrimidine diphosphate. Reaction R04509 (STHU_49660), as in step 7 of reaction sequence 1.
4) 4-Amino-5-hydroxymethyl-2-methylpyrimidine diphosphate + 4-Methyl-5-(2-phosphooxyethyl)thiazole => Thiamin monophosphate. 4-Amino-5-hydroxymethyl-2-methylpyrimidine diphosphate + 4-Methyl-5-(2-phosphooxyethyl)thiazole <=> Diphosphate + Thiamin monophosphate (R03223, EC 2.5.1.3). Catalysed by thiamine-phosphate pyrophosphorylase: thiE.

## Further reactions
  Thiamin diphosphate => Thiamin triphosphate. Thiamin diphosphate + ADP <=> Thiamin triphosphate + AMP (R11319, EC 2.7.4.3). Catalysed by adenylate kinase: adk (STHU_08640).
  Thiamine => 4-Amino-5-hydroxymethyl-2-methylpyrimidine + 5-(2-Hydroxyethyl)-4-methylthiazole. Thiamine + H2O <=> 4-Amino-5-hydroxymethyl-2-methylpyrimidine + 5-(2-Hydroxyethyl)-4-methylthiazole + H+ (R02133, EC 3.5.99.2). Catalysed by thiaminase (transcriptional activator TenA): STHU_21080, STHU_50190.
  4-Amino-5-aminomethyl-2-methylpyrimidine => 4-Amino-5-hydroxymethyl-2-methylpyrimidine. 4-Amino-5-aminomethyl-2-methylpyrimidine + H2O <=> 4-Amino-5-hydroxymethyl-2-methylpyrimidine + Ammonia (R09993, EC 3.5.99.2). Catalysed by thiaminase (transcriptional activator TenA): STHU_21080, STHU_50190.
  D-Glyceraldehyde 3-phosphate + Pyruvate => 1-Deoxy-D-xylulose 5-phosphate. Pyruvate + D-Glyceraldehyde 3-phosphate <=> 1-Deoxy-D-xylulose 5-phosphate + CO2 (R05636, EC 2.2.1.7). Catalysed by 1-deoxy-D-xylulose-5-phosphate synthase: dxs (STHU_04320).
  [Enzyme]-cysteine + L-Cysteine => [Enzyme]-S-sulfanylcysteine. [Enzyme]-cysteine + L-Cysteine <=> [Enzyme]-S-sulfanylcysteine + L-Alanine (R07460, EC 2.8.1.7). Catalysed by cysteine desulfurase: STHU_21000, iscS (STHU_21010).

This pathway is Thiamine metabolism - Allostella humosa.
KEGG pathway shum00730
Class: Metabolism > Metabolism of cofactors and vitamins
